Autophagy - other - Mya arenaria (softshell)
KEGG pathway maea04136
Organism: Mya arenaria (softshell) (Eukaryotes > Animals > other Protostomes > Mollusks)
The steps and any description are KEGG's general ones. This genome's genes are matched to them by orthology.
Only part of this genome's gene assignments is listed here.
Class: Cellular Processes > Transport and catabolism

[Interactions and regulation (reference wiring, genes placed by orthology)]
128217208 [RAPTOR] binds 128217616 [MTOR].
128217616 [MTOR] binds 128225208 [MLST8].
The complex of 128217208 [RAPTOR] + 128217616 [MTOR] + 128225208 [MLST8] inhibits the complex of 128228058 [ATG13] + 128228570 [ATG101] by phosphorylation.
The complex of 128217208 [RAPTOR] + 128217616 [MTOR] + 128225208 [MLST8] activates 128234015 [IGBP1].
128234015 [IGBP1] activates 128213226 [PPP2C].
128213226 [PPP2C] inhibits the complex of 128228058 [ATG13] + 128228570 [ATG101] by dephosphorylation.
128228058 [ATG13] binds 128228570 [ATG101].
128227630 [PIK3C3] activates 1-Phosphatidyl-D-myo-inositol by phosphorylation.
128236438 [ATG5] binds 128242775 [ATG12].
The complex of 128242775 [ATG12] + 128236438 [ATG5] activates 128220710 [ATG3].
128217416 [ATG7] activates 128242775 [ATG12].

[Genes]
128227630: phosphatidylinositol 3-kinase [K00914; EC 2.7.1.137]
128213226: serine/threonine-protein phosphatase 2A catalytic subunit [K04382; EC 3.1.3.16]
128217616: serine/threonine-protein kinase mTOR [K07203; EC 2.7.11.1]
128217208: regulatory associated protein of mTOR [K07204]
128225208: target of rapamycin complex subunit LST8 [K08266]
128228058: autophagy-related protein 13 [K08331]
128203388: phosphoinositide-3-kinase, regulatory subunit 4 [K08333; EC 2.7.11.1]
128241901: beclin [K08334]
128242775: ubiquitin-like protein ATG12 [K08336]
128217416: ubiquitin-like modifier-activating enzyme ATG7 [K08337]
128236438: autophagy-related protein 5 [K08339]
128220710: ubiquitin-like-conjugating enzyme ATG3 [K08343]
128234015: immunoglobulin-binding protein 1 [K17606]
128232627: autophagy-related protein 9 [K17907]
128228570: autophagy-related protein 101 [K19730]
